Organism: Legionella adelaidensis. Proteins placed by automatic annotation (unreviewed entries).

Sub-pathway: CoA from (R)-pantothenate
Step 1 of 5: pantothenate kinase (EC 2.7.1.33). Genes: coaX (Lade_0767, A0A0W0R4X2)
  (R)-pantothenate + ATP = (R)-4'-phosphopantothenate + ADP + H(+) [RHEA:16373]
Step 3 of 5: phosphopantothenoylcysteine decarboxylase (EC 4.1.1.36); phosphopantothenate--cysteine ligase (CTP) (EC 6.3.2.5). Genes: coaBC (Lade_0960, A0A0W0R5K4)
  N-[(R)-4-phosphopantothenoyl]-L-cysteine + H(+) = (R)-4'-phosphopantetheine + CO2 [RHEA:16793]
  (R)-4'-phosphopantothenate + L-cysteine + CTP = N-[(R)-4-phosphopantothenoyl]-L-cysteine + CMP + diphosphate + H(+) [RHEA:19397]
Step 4 of 5: pantetheine-phosphate adenylyltransferase (EC 2.7.7.3). Genes: coaD (Lade_1106, A0A0W0R5V8)
  (R)-4'-phosphopantetheine + ATP + H(+) = 3'-dephospho-CoA + diphosphate [RHEA:19801]
Step 5 of 5: dephospho-CoA kinase (EC 2.7.1.24). Genes: coaE (Lade_0318, A0A0W0R3Q3)
  3'-dephospho-CoA + ATP = ADP + CoA + H(+) [RHEA:18245]

Pathway: coenzyme A biosynthesis (cofactor biosynthesis) in Legionella adelaidensis.
